AGORA2 Streptococcus intermedius ATCC 27335: Nucleotide salvage pathway
Organism: Streptococcus intermedius ATCC 27335
4 reactions and 6 genes.

1. Adenine Phosphoribosyltransferase (ADPT), EC 2.4.2.7, 2.4.2.8
   Adenine + 5-Phospho-alpha-D-ribose 1-diphosphate → AMP + Diphosphate  (cytosol)
   Genes: HMPREF1654_RS04860 or DQN42_RS06190
   Rhea 16612; KEGG R00190; MetaNetX MNXR95482

2. Guanine Phosphoribosyltransferase (GUAPRT), EC 2.4.2.22, 2.4.2.7, 2.4.2.8
   Guanine + 5-Phospho-alpha-D-ribose 1-diphosphate → GMP + Diphosphate  (cytosol)
   Genes: HMPREF1654_RS07930
   Rhea 25427; KEGG R01229; MetaNetX MNXR100409

3. Hypoxanthine Phosphoribosyltransferase (Hypoxanthine) (HXPRT), EC 2.4.2.8
   Hypoxanthine + 5-Phospho-alpha-D-ribose 1-diphosphate → IMP + Diphosphate  (cytosol)
   Genes: HMPREF1654_RS07930
   Rhea 17976; KEGG R01132; MetaNetX MNXR100752

4. uracil phosphoribosyltransferase (UPPRT), EC 2.4.2.9
   5-Phospho-alpha-D-ribose 1-diphosphate + uracil → Diphosphate + UMP  (cytosol)
   Genes: (HMPREF1654_RS00920 or upp or HMPREF1654_RS06660) and HMPREF1654_RS06660
   KEGG R00966; MetaNetX MNXR105142